# Oxidative phosphorylation - Brevundimonas albigilva
KEGG pathway balb00190
Organism: Brevundimonas albigilva (Prokaryotes > Bacteria > Alphaproteobacteria > Brevundimonas)
The steps and any description are KEGG's general ones. This genome's genes are matched to them by orthology.
Class: Metabolism > Energy metabolism

[Genes]
* M8231_06805: NADH-quinone oxidoreductase subunit
* M8231_06810: NADH-quinone oxidoreductase subunit
* M8231_06815: NADH-quinone oxidoreductase subunit

[Modules complete in this genome]
* Cytochrome bd ubiquinol oxidase (M00153)
* NADH:quinone oxidoreductase, prokaryotes (M00144)
* Cytochrome bc1 complex respiratory unit (M00151)
* Cytochrome c oxidase, prokaryotes (M00155)
* Cytochrome o ubiquinol oxidase (M00417)
* F-type ATPase, prokaryotes and chloroplasts (M00157)
